Pathway: Teichoic acid biosynthesis - Xenorhabdus hominickii
KEGG pathway xho00552
Organism: Xenorhabdus hominickii (Prokaryotes > Bacteria > Enterobacteria > Xenorhabdus)
Projected from a reference pathway through KEGG orthologs, so not all of it need apply to this organism.
Class: Metabolism > Glycan biosynthesis and metabolism

Reactions
* di-trans,poly-cis-Undecaprenyl diphosphate => di-trans,poly-cis-Undecaprenyl phosphate. di-trans,poly-cis-Undecaprenyl diphosphate + H2O <=> di-trans,poly-cis-Undecaprenyl phosphate + Orthophosphate (R05627, EC 3.6.1.27). Catalysed by undecaprenyl-diphosphatase: A9255_09010.
* UDP-N-acetyl-D-glucosamine + di-trans,poly-cis-Undecaprenyl phosphate => N-Acetyl-alpha-D-glucosaminyl-diphospho-ditrans,octacis-undecaprenol. UDP-N-acetyl-D-glucosamine + di-trans,poly-cis-Undecaprenyl phosphate <=> N-Acetyl-alpha-D-glucosaminyl-diphospho-ditrans,octacis-undecaprenol + UMP (R12859, EC 2.7.8.33). Catalysed by UDP-GlcNAc:undecaprenyl-phosphate/decaprenyl-phosphate GlcNAc-1-phosphate transferase: A9255_14230.
